MapMan bin: RNA processing > pre-RNA splicing > spliceosome-associated non-snRNP MOS4-associated complex (MAC) > associated components > component MOS2
Species: Oryza sativa Japonica Group
Database: MapMan bin assignment (MapMan store resource 541)
Identifier: 16.1.3.2.8
Parent bin: RNA processing > pre-RNA splicing > spliceosome-associated non-snRNP MOS4-associated complex (MAC) > associated components

Genes assigned to this bin (1):
- LOC4332277 (protein MOS2)
